Acarbose and validamycin biosynthesis - Pseudomonas citronellolis
KEGG pathway pcq00525
Organism: Pseudomonas citronellolis (Prokaryotes > Bacteria > other Gammaproteobacteria > Pseudomonas)
Projected from a reference pathway through KEGG orthologs, so not all of it need apply to this organism.
Class: Metabolism > Biosynthesis of other secondary metabolites

Reactions
* D-Glucose 1-phosphate => dTDP-glucose. dTTP + D-Glucose 1-phosphate <=> Diphosphate + dTDP-glucose (R02328, EC 2.7.7.24). Catalysed by glucose-1-phosphate thymidylyltransferase: rmlA1 (PcP3B5_59100).
* dTDP-glucose => dTDP-4-oxo-6-deoxy-D-glucose. dTDP-glucose <=> dTDP-4-oxo-6-deoxy-D-glucose + H2O (R06513, EC 4.2.1.46). Catalysed by dTDP-glucose 4,6-dehydratase: rfbB (PcP3B5_59080).
